Vitamin B12 metabolism in Seriola lalandi dorsalis
Subsystem of 1841481 (GEMsforTrophicLevels), a genome-scale metabolic model of Seriola lalandi dorsalis. It holds 4 reactions and 2 genes.

reaction | equation | compartment | EC | gene rule | PMID
HMR_8613 | 2 aquacob(III)alamin + NADH -> 2 cob(II)alamin + H+ + 2 H2O + NAD+ | cytosol | - | - | -
Methionine Synthase | cob(II)alamin + SAM -> SAH + Methylcobalamin | cytosol | 2.1.1.13 | - | 10377254
HMR_8615 | cob(II)alamin + NADH <-> cob(I)alamin + H+ + NAD+ | mitochondria | 2.5.1.17 | mmaa or mmab | -
HMR_8616 | ATP + cob(I)alamin + H+ <-> cobamide-coenzyme + triphosphate | mitochondria | 2.5.1.17 | mmaa or mmab | -

Genes: mmaa, mmab